Propanoate metabolism - Bartonella tribocorum BM1374166
KEGG pathway btx00640
Organism: Bartonella tribocorum BM1374166 (Prokaryotes > Bacteria > Alphaproteobacteria > Bartonella)
Derived from the reference map by orthology, which does not show that the pathway is active here.
Class: Metabolism > Carbohydrate metabolism

[Reactions]
  (Z)-But-2-ene-1,2,3-tricarboxylate <=> (2S,3R)-3-Hydroxybutane-1,2,3-tricarboxylate. (2S,3R)-3-Hydroxybutane-1,2,3-tricarboxylate <=> (Z)-But-2-ene-1,2,3-tricarboxylate + H2O (R04425, EC 4.2.1.99). Catalysed by aconitate hydratase A / 2-methylisocitrate dehydratase: acnA (BM1374166_00110).
  Propanoyl-CoA <=> Propionyladenylate. Propionyladenylate + CoA <=> AMP + Propanoyl-CoA (R00926, EC 6.2.1.1). Catalysed by acetyl-CoA synthetase: acs (BM1374166_02154).
  Propionyladenylate <=> Propanoate. ATP + Propanoate <=> Diphosphate + Propionyladenylate (R01354, EC 6.2.1.1). Catalysed by acetyl-CoA synthetase: acs.
  Enzyme N6-(dihydrolipoyl)lysine => Enzyme N6-(lipoyl)lysine. Enzyme N6-(dihydrolipoyl)lysine + NAD+ <=> Enzyme N6-(lipoyl)lysine + NADH + H+ (R07618, EC 1.8.1.4). Catalysed by dihydrolipoyl dehydrogenase: pdhD1 (BM1374166_00805), pdhD2 (BM1374166_02315).
  Acetyl-CoA => Malonyl-CoA. ATP + Acetyl-CoA + HCO3- <=> ADP + Orthophosphate + Malonyl-CoA (R00742, EC 6.4.1.2). Catalysed by acetyl-CoA carboxylase, biotin carboxylase subunit: accC (BM1374166_01055); acetyl-CoA carboxylase carboxyl transferase subunit alpha: accA (BM1374166_02299); acetyl-CoA carboxylase carboxyl transferase subunit beta: accD (BM1374166_00033); acetyl-CoA carboxylase biotin carboxyl carrier protein: accB (BM1374166_01056).
  Succinate <=> Succinyl-CoA. ATP + Succinate + CoA <=> ADP + Orthophosphate + Succinyl-CoA (R00405, EC 6.2.1.5). Catalysed by succinyl-CoA synthetase alpha subunit: sucD (BM1374166_02318); succinyl-CoA synthetase beta subunit: sucC (BM1374166_02319).
